Streptomyces albidoflavus J1074

Carbohydrate-active enzymes of this genome, by CAZy family (locus or protein name [GenBank protein]).
Taxonomy ID: 1886
Lineage: cellular organisms; Bacteria; Bacillati; Actinomycetota; Actinomycetes; Kitasatosporales; Streptomycetaceae; Streptomyces; group; Streptomyces albidoflavus
Glycoside Hydrolases (GH) in 77 proteins; GlycosylTransferases (GT) in 48 proteins; Polysaccharide Lyases (PL) in 1 proteins; Carbohydrate Esterases (CE) in 6 proteins; Auxiliary Activitys (AA) in 3 proteins; Carbohydrate-Binding Modules (CBM) in 31 proteins

GH1 (4): ACSBPP_28480 [XYC86297.1]; ACSBPP_21220 [XYC84957.1]; ACSBPP_19810 [XYC84689.1]; ACSBPP_09935 [XYC82892.1]
GH2 (1): ACSBPP_02610 [XYC81555.1]
GH2+CBM42 (1): ACSBPP_08460 [XYC86672.1]
GH3 (4): ACSBPP_21520 [XYC85012.1]; ACSBPP_07900 [XYC86664.1]; ACSBPP_00790 [XYC81216.1]; ACSBPP_22925 [XYC85264.1]
GH4 (2): ACSBPP_22380 [XYC85164.1]; ACSBPP_21810 [XYC85066.1]
GH6 (2): ACSBPP_08780 [XYC82685.1]; ACSBPP_07140 [XYC82384.1]
GH6+CBM3 (1): ACSBPP_11195 [XYC83116.1]
GH13 (6): ACSBPP_23635 [XYC85391.1]; ACSBPP_07015 (TreS) [XYC82360.1]; ACSBPP_03685 (TreY) [XYC81761.1]; ACSBPP_07010 [XYC82359.1]; ACSBPP_05195 [XYC82034.1]; ACSBPP_03700 (TreZ) [XYC81764.1]
GH13+CBM20 (1): ACSBPP_23645 [XYC85393.1]
GH15 (2): ACSBPP_04800 [XYC81961.1]; ACSBPP_25655 [XYC85771.1]
GH16 (1): ACSBPP_01150 [XYC81283.1]
GH18 (3): ACSBPP_20825 [XYC84883.1]; ACSBPP_27510 [XYC86116.1]; ACSBPP_05895 [XYC82160.1]
GH19 (1): ACSBPP_04230 [XYC86620.1]
GH20 (2): ACSBPP_20050 [XYC84735.1]; ACSBPP_09245 [XYC82769.1]
GH23 (1): ACSBPP_16545 [XYC84078.1]
GH25 (3): ACSBPP_01040 [XYC81263.1]; ACSBPP_07585 [XYC82468.1]; ACSBPP_06930 [XYC82346.1]
GH31 (1): ACSBPP_27665 [XYC86144.1]
GH32 (2): ACSBPP_03135 [XYC81658.1]; ACSBPP_03110 [XYC81653.1]
GH39 (1): ACSBPP_25910 [XYC85819.1]
GH43 (1): ACSBPP_07465 [XYC82444.1]
GH46 (2): ACSBPP_03170 [XYC81664.1]; ACSBPP_24690 [XYC85589.1]
GH63 (1): ACSBPP_22620 [XYC85210.1]
GH64 (1): ACSBPP_01590 [XYC81363.1]
GH65+CBM32 (1): ACSBPP_08610 [XYC82655.1]
GH77 (1): ACSBPP_21845 (MalQ) [XYC85073.1]
GH81 (1): ACSBPP_03985 [XYC81813.1]
GH84 (1): ACSBPP_10515 [XYC82995.1]
GH84+CBM32 (1): ACSBPP_21835 [XYC85071.1]
GH87 (1): ACSBPP_04480 [XYC81903.1]
GH114 (1): ACSBPP_04225 [XYC81858.1]
GH171 (1): ACSBPP_26055 [XYC85842.1]
GH176 (1): ACSBPP_22615 [XYC85209.1]
GH178 (1): ACSBPP_23220 [XYC85316.1]
GH183 (1): ACSBPP_20065 [XYC84738.1]
GH184 (1): ACSBPP_08395 [XYC82614.1]
GH193 (1): ACSBPP_29175 [XYC86425.1]
GHnc (8): ACSBPP_04640 [XYC81933.1]; ACSBPP_24815 [XYC85613.1]; ACSBPP_23180 [XYC86809.1]; ACSBPP_20270 [XYC84776.1]; ACSBPP_20950 [XYC84907.1]; ACSBPP_08180 [XYC82576.1]; ACSBPP_17325 [XYC84224.1]; ACSBPP_25500 [XYC85743.1]
GHnc+CBM50 (4): ACSBPP_28625 [XYC86325.1]; ACSBPP_10100 [XYC82921.1]; ACSBPP_10105 [XYC82922.1]; ACSBPP_25755 [XYC85790.1]
GT1 (5): ACSBPP_22360 [XYC85160.1]; ACSBPP_02975 [XYC81627.1]; ACSBPP_15695 [XYC83923.1]; ACSBPP_03025 [XYC81637.1]; ACSBPP_29785 [XYC86535.1]
GT2 (12): ACSBPP_16205 [XYC84014.1]; ACSBPP_20080 [XYC84741.1]; ACSBPP_08770 [XYC82683.1]; ACSBPP_12340 [XYC83330.1]; ACSBPP_09665 [XYC82842.1]; ACSBPP_27535 [XYC86121.1]; ACSBPP_09420 [XYC86682.1]; ACSBPP_20160 [XYC84757.1]; ACSBPP_09435 [XYC82802.1]; ACSBPP_25940 [XYC86832.1]; ACSBPP_07150 [XYC86657.1]; ACSBPP_13050 [XYC83467.1]
GT4 (10): ACSBPP_08195 [XYC82579.1]; ACSBPP_09425 [XYC82800.1]; ACSBPP_25760 [XYC85791.1]; ACSBPP_24145 [XYC85488.1]; ACSBPP_25640 [XYC85768.1]; ACSBPP_17280 (MshA) [XYC84216.1]; ACSBPP_23210 [XYC85314.1]; ACSBPP_01585 (fragment) [XYC81362.1]; ACSBPP_27070 [XYC86030.1]; ACSBPP_04915 [XYC81981.1]
GT20 (1): ACSBPP_12105 [XYC83287.1]
GT28 (1): ACSBPP_24385 (MurG) [XYC85531.1]
GT35 (1): ACSBPP_07000 (GlgP) [XYC82357.1]
GT39 (1): ACSBPP_10530 [XYC82998.1]
GT44 (1): ACSBPP_19450 [XYC84622.1]
GT51 (4): ACSBPP_21000 [XYC84917.1]; ACSBPP_13790 [XYC83604.1]; ACSBPP_15060 [XYC83810.1]; ACSBPP_08900 [XYC82708.1]
GT81 (1): ACSBPP_12100 [XYC83286.1]
GT87 (3): ACSBPP_11920 (fragment) [XYC86710.1]; ACSBPP_22200 [XYC85133.1]; ACSBPP_23175 [XYC86808.1]
GT119 (4): ACSBPP_07515 [XYC82454.1]; ACSBPP_22065 (RodA) [XYC85111.1]; ACSBPP_24380 (FtsW) [XYC85530.1]; ACSBPP_15340 [XYC83861.1]
GTnc (4): ACSBPP_01370 [XYC86597.1]; ACSBPP_09430 [XYC82801.1]; ACSBPP_15805 [XYC83940.1]; ACSBPP_25935 [XYC85823.1]
PL31 (1): ACSBPP_24835 [XYC85617.1]
CE1 (1): ACSBPP_21830 [XYC85070.1]
CE4 (2): ACSBPP_07590 [XYC82469.1]; ACSBPP_28705 [XYC86340.1]
CE9 (1): ACSBPP_12150 (NagA) [XYC83296.1]
CE14 (2): ACSBPP_20595 (McA) [XYC84837.1]; ACSBPP_08480 (MshB) [XYC82630.1]
AA10 (3): ACSBPP_08750 [XYC82680.1]; ACSBPP_25885 [XYC85814.1]; ACSBPP_12160 [XYC83298.1]
CBM2+GH18 (2): ACSBPP_07330 [XYC82420.1]; ACSBPP_07325 [XYC82419.1]
CBM6 (2): ACSBPP_04505 [XYC81907.1]; ACSBPP_01970 [XYC81432.1]
CBM12 (2): ACSBPP_20695 [XYC84857.1]; ACSBPP_20700 [XYC84858.1]
CBM13 (2): ACSBPP_18655 [XYC84475.1]; ACSBPP_02695 [XYC81572.1]
CBM32+CBM32+CBM32+GH87 (1): ACSBPP_21680 [XYC85041.1]
CBM32+GH55 (1): ACSBPP_04465 [XYC81900.1]
CBM35 (2): ACSBPP_29040 [XYC86398.1]; ACSBPP_12175 [XYC83301.1]
CBM48+GH13 (4): ACSBPP_03680 (GlgX) [XYC81760.1]; ACSBPP_23650 (PulA) [XYC85394.1]; ACSBPP_06960 (GlgX) [XYC86655.1]; ACSBPP_07025 (GlgB) [XYC82362.1]
CBM50 (2): ACSBPP_02170 [XYC81469.1]; ACSBPP_02735 [XYC81580.1]
CBMnc (4): ACSBPP_02605 [XYC81554.1]; ACSBPP_22395 [XYC85167.1]; ACSBPP_21030 [XYC84923.1]; ACSBPP_14160 (fragment) [XYC83666.1]